Menaquinone biosynthesis in Alcanivorax borkumensis SK2

Genome GCF_000009365.1 (Gammaproteobacteria); 4 of 12 orthologous groups present.

- MenH, 2-succinyl-6-hydroxy-2,4-cyclohexadiene-1-carboxylate synthase (COG0596; EC 4.2.99.20): ABO_RS00960 (WP_011587488.1, 318 aa), ABO_RS02260 (WP_011587722.1, 323 aa), ABO_RS03455 (WP_011587953.1, 281 aa), ABO_RS06175 (WP_011588480.1, 318 aa), ABO_RS06890 (WP_011588613.1, 262 aa), ABO_RS07155 (WP_011588661.1, 255 aa), ABO_RS07690 (WP_011588764.1, 295 aa), ABO_RS07695 (WP_035460332.1, 268 aa), ABO_RS07995 (WP_035460300.1, 291 aa), ABO_RS08825 (WP_011588988.1, 341 aa), ABO_RS11390 (WP_011589494.1, 270 aa), ABO_RS11590 (WP_011589532.1, 307 aa), ABO_RS12335 (WP_035461810.1, 237 aa), ABO_RS12355 (WP_011589689.1, 296 aa), ABO_RS12530 (WP_011589723.1, 305 aa), ABO_RS13515 (WP_011589916.1, 253 aa), ABO_RS13780 (WP_011589967.1, 581 aa)
- MenE/FadK, O-succinylbenzoic acid-CoA ligase (COG0318; EC 6.2.1.26): ABO_RS00925 (WP_255352975.1, 521 aa), ABO_RS05090 (WP_011588269.1, 609 aa), ABO_RS08615 (WP_011588944.1, 613 aa), ABO_RS09310 (WP_011589087.1, 539 aa), ABO_RS14045 (WP_011590018.1, 543 aa)
- FadM, 1,4-dihydroxy-2-naphthoyl-CoA hydrolase (COG0824; EC 3.1.2.28): ABO_RS01490 (WP_041705216.1, 134 aa), ABO_RS03375 (WP_011587938.1, 174 aa), ABO_RS03890 (WP_011588038.1, 147 aa), ABO_RS05305 (WP_011588309.1, 138 aa), ABO_RS05835 (WP_011588412.1, 144 aa), ABO_RS06075 (WP_011588459.1, 147 aa), ABO_RS13790 (WP_011589969.1, 147 aa)
- Add, 6-amino-6-deoxyfutalosine deaminase (COG1816; EC 3.5.4.40): ABO_RS14270 (WP_148201447.1, 328 aa)
Not found in this genome: MenF (COG1169), MenD (COG1165), MenC (COG1441), MenB (COG0447), MenA (COG1575), MqnA (COG1427), MtnN (COG0775), MqnD (COG2107)
